Ribosome 50S subunit in Rhodococcus jostii RHA1

Genome GCF_000014565.1 (Actinomycetota); 33 of 33 orthologous groups present.

- RplA, Ribosomal protein L1 (COG0081): RHA1_RS09630 (WP_005252097.1, 238 aa)
- RplB, Ribosomal protein L2 (COG0090): RHA1_RS29985 (WP_009479368.1, 278 aa)
- RplC, Ribosomal protein L3 (COG0087): RHA1_RS29970 (WP_009479366.1, 218 aa)
- RplD, Ribosomal protein L4 (COG0088): RHA1_RS29975 (WP_009479367.1, 229 aa)
- RplE, Ribosomal protein L5 (COG0094): RHA1_RS30030 (WP_005239642.1, 188 aa)
- RplF, Ribosomal protein L6P/L9E (COG0097): RHA1_RS30045 (WP_009479371.1, 179 aa)
- RplI, Ribosomal protein L9 (COG0359): RHA1_RS16640 (WP_009476433.1, 151 aa)
- RplJ, Ribosomal protein L10 (COG0244): RHA1_RS09620 (WP_005252102.1, 186 aa)
- RplK, Ribosomal protein L11 (COG0080): RHA1_RS09635 (WP_005252095.1, 144 aa)
- RplL, Ribosomal protein L7/L12 (COG0222): RHA1_RS09615 (WP_005252104.1, 128 aa)
- RplM, Ribosomal protein L13 (COG0102): RHA1_RS30155 (WP_005239728.1, 147 aa)
- RplN, Ribosomal protein L14 (COG0093): RHA1_RS30020 (WP_005239639.1, 122 aa)
- RplO, Ribosomal protein L15 (COG0200): RHA1_RS30065 (WP_005239667.1, 147 aa)
- RplP, Ribosomal protein L16/L10AE (COG0197): RHA1_RS30005 (WP_005239636.1, 138 aa)
- RplQ, Ribosomal protein L17 (COG0203): RHA1_RS30120 (WP_011598158.1, 189 aa)
- RplR, Ribosomal protein L18 (COG0256): RHA1_RS30050 (WP_009479372.1, 135 aa)
- RplS, Ribosomal protein L19 (COG0335): RHA1_RS31995 (WP_005240490.1, 113 aa)
- RplT, Ribosomal protein L20 (COG0292): RHA1_RS04610 (WP_005247385.1, 129 aa)
- RplU, Ribosomal protein L21 (COG0261): RHA1_RS06360 (WP_005248081.1, 103 aa)
- RplV, Ribosomal protein L22 (COG0091): RHA1_RS29995 (WP_005239634.1, 134 aa)
- RplW, Ribosomal protein L23 (COG0089): RHA1_RS29980 (WP_005239632.1, 101 aa)
- RplX, Ribosomal protein L24 (COG0198): RHA1_RS30025 (WP_005239640.1, 105 aa)
- RplY, Ribosomal protein L25 (general stress protein Ctc) (COG1825): RHA1_RS27790 (WP_009478948.1, 207 aa)
- RpmA, Ribosomal protein L27 (COG0211): RHA1_RS06355 (WP_005248077.1, 87 aa)
- RpmB, Ribosomal protein L28 (COG0227): RHA1_RS27410 (WP_011597768.1, 78 aa), RHA1_RS46505 (WP_005240429.1, 63 aa)
- RpmC, Ribosomal protein L29 (COG0255): RHA1_RS30010 (WP_005239637.1, 78 aa)
- RpmD, Ribosomal protein L30/L7E (COG1841): RHA1_RS30060 (WP_005253859.1, 59 aa)
- RpmE, Ribosomal protein L31 (COG0254): RHA1_RS07205 (WP_005252948.1, 80 aa), RHA1_RS27420 (WP_011597770.1, 84 aa)
- RpmF, Ribosomal protein L32 (COG0333): RHA1_RS46510 (WP_005240446.1, 60 aa)
- RpmG, Ribosomal protein L33 (COG0267): RHA1_RS27405 (WP_011597767.1, 55 aa)
- RpmH, Ribosomal protein L34 (COG0230): RHA1_RS46205 (WP_005263481.1, 47 aa)
- RpmI, Ribosomal protein L35 (COG0291): RHA1_RS04615 (WP_005247390.1, 64 aa)
- RpmJ, Ribosomal protein L36 (COG0257): RHA1_RS30095 (WP_003938068.1, 37 aa)
